A KEGG organism pathway
Organism: Dromaius novaehollandiae (emu) (Eukaryotes > Animals > Birds > Palaeognathae)
The steps and any description are KEGG's general ones. This genome's genes are matched to them by orthology.

[Interactions and regulation (reference wiring, genes placed by orthology)]
* Key: -> activation, -| inhibition, => induced expression, =| repressed expression, --- binding, -+- dissociation, ..> indirect effect, -/- lost interaction, ... state change.
* HGS --- TSG101
* PPIA --- TNPO3
* TNPO3 --- CPSF6/CPSF7
* CPSF6/CPSF7 --- TNPO3
* TNPO3 --- PPIA
* RAN --- XPO1
* AFF4 --- CDK9; CCNT2/CCNT1; ELL2/ELL/ELL3; MLLT3/MLLT1
* CDK9 phosphorylates NELFA/NELFB/NELFCD and SUPT4H1

[Genes]
* FURIN (112994990): furin [K01349; EC 3.4.21.75]
* CDK9 (112991405): cyclin-dependent kinase 9 [K02211; EC 2.7.11.22, 2.7.11.23]
* PPIA (112994427): peptidyl-prolyl cis-trans isomerase A [K03767; EC 5.2.1.8]
* 112979678: C-C chemokine receptor type 5-like [K04180]
* 112988309: C-X-C chemokine receptor type 4-like [K04189]
* CXCR4 (112997455): C-X-C chemokine receptor type 4-like [K04189]
* EP300 (112984045): histone acetyltransferase p300 [K04498; EC 2.3.1.48]
* CREBBP (112986891): CREB-binding protein isoform X1 [K04498; EC 2.3.1.48]
* KAT2B (112985291): histone acetyltransferase KAT2B isoform X1 [K06062; EC 2.3.1.48]
* KAT2A (112992602): histone acetyltransferase KAT2A isoform X1 [K06062; EC 2.3.1.48]
* CD4 (112991055): T-cell surface glycoprotein CD4 [K06454]
* RAN (112980453): GTP-binding nuclear protein Ran [K07936]
* PIN1 (112992118): peptidyl-prolyl cis-trans isomerase NIMA-interacting 1 isoform X1 [K09578; EC 5.2.1.8]
* MAP1B (112988742): microtubule-associated protein 1B [K10429]
* MAP1A (112992462): microtubule-associated protein 1A [K10429]
* MAP1S (112992764): microtubule-associated protein 1S [K10429]
* SMARCB1 (112992797): SWI/SNF-related matrix-associated actin-dependent regulator of chromatin subfamily B member 1 [K11648]
* 112981363: E3 SUMO-protein ligase RanBP2 [K12172; EC 2.3.2.-]
* HGS (112990967): hepatocyte growth factor-regulated tyrosine kinase substrate [K12182]
* TSG101 (112978977): tumor susceptibility gene 101 protein [K12183]
* CHMP4B (112992481): charged multivesicular body protein 4b isoform X1 [K12194]
* CHMP6 (112990899): charged multivesicular body protein 6 [K12195]
* VPS4B (112992489): vacuolar protein sorting-associated protein 4B [K12196]
* VPS4A (112994993): vacuolar protein sorting-associated protein 4A [K12196]
* PDCD6IP (112983907): programmed cell death 6-interacting protein isoform X1 [K12200]
* XPO1 (112980004): exportin-1 [K14290]
* NUP153 (112985841): nuclear pore complex protein Nup153 [K14296]
* CPSF6 (112983313): cleavage and polyadenylation specificity factor subunit 6/7 [K14398]
* CPSF7 (112988623): cleavage and polyadenylation specificity factor subunit 6/7 [K14398]
* 112996159: interferon-induced GTP-binding protein Mx [K14754]
* SUPT4H1 (112987358): transcription elongation factor SPT4 [K15171]
* NELFA (112990771): negative elongation factor A [K15179]
* NELFB (112991383): negative elongation factor B [K15180]
* NELFCD (112986168): negative elongation factor C/D [K15181]
* ELL2 (112980281): RNA polymerase II elongation factor ELL2 [K15183]
* ELL (112994902): RNA polymerase II elongation factor ELL [K15183]
* ELL3 (112995961): RNA polymerase II elongation factor ELL-like [K15183]
* AFF4 (112994051): AF4/FMR2 family member 4 isoform X1 [K15185]
* MLLT3 (112981847): protein AF-9 isoform X1 [K15187]
* MLLT1 (112989590): protein ENL [K15187]
* CCNT2 (112988317): cyclin-T2 isoform X1 [K15188]
* CCNT1 (112995791): cyclin-T1 isoform X1 [K15188]
* TNPO3 (112994182): transportin-3 [K15436]
* BICD2 (112984742): protein bicaudal D homolog 2 isoform X1 [K18739]
* BICD1 (112995047): protein bicaudal D homolog 1 [K18739]
* SAMHD1 (112983171): deoxynucleoside triphosphate triphosphohydrolase SAMHD1 [K22544; EC 3.1.5.-]
* PSIP1 (112981844): PC4 and SFRS1-interacting protein [K25057]
* SERINC5 (112987066): serine incorporator 5 [K25655]
* SERINC3 (112979097): serine incorporator 3 [K25661]
* FEZ1 (112993707): fasciculation and elongation protein zeta-1 [K25663]
* MDFIC (112981596): MyoD family inhibitor domain-containing protein [K27688]

The pathway described above: Viral life cycle - HIV-1 - Dromaius novaehollandiae (emu)
KEGG pathway dne03250
Class: Genetic Information Processing > Information processing in viruses
